S-adenosyl-L-methionine biosynthesis in Propioniciclava tarda

Class: Amino-acid biosynthesis. Proteins placed by automatic annotation (unreviewed entries).

Sub-pathway: S-adenosyl-L-methionine from L-methionine
Step 1 of 1: methionine adenosyltransferase (EC 2.5.1.6). Genes: metK (ET996_02585, A0A4V6MV58)
  L-methionine + ATP + H2O = S-adenosyl-L-methionine + phosphate + diphosphate [RHEA:21080]
